Protein homeostasis > ubiquitin-proteasome system > ubiquitin-fold protein deconjugation > ubiquitin deconjugation > OTU deubiquitinase activities > deubiquitinase (OTU2)
Tarenaya hassleriana, MapMan bin assignment (PLAZA 5.0)

Identifier: 19.2.3.1.2.2
Parent bin: Protein homeostasis > ubiquitin-proteasome system > ubiquitin-fold protein deconjugation > ubiquitin deconjugation > OTU deubiquitinase activities

Genes assigned to this bin (1):
- THA.LOC104816937
